Biotin biosynthesis in Natrialba chahannaoensis JCM 10990

Class: Cofactor biosynthesis. Proteins placed by automatic annotation (unreviewed entries).

Sub-pathway: biotin from 7,8-diaminononanoate
Step 1 of 2: dethiobiotin synthase (EC 6.3.3.3). Genes: bioD (C482_05121, M0AVL0)
  (7R,8S)-7,8-diammoniononanoate + CO2 + ATP = (4R,5S)-dethiobiotin + ADP + phosphate + 3 H(+) [RHEA:15805]
Step 2 of 2: biotin synthase (EC 2.8.1.6). Genes: bioB (C482_05101, M0AXI3)
  (4R,5S)-dethiobiotin + (sulfur carrier)-SH + 2 reduced [2Fe-2S]-[ferredoxin] + 2 S-adenosyl-L-methionine = (sulfur carrier)-H + biotin + 2 5'-deoxyadenosine + 2 L-methionine + 2 oxidized [2Fe-2S]-[ferredoxin] [RHEA:22060]
